Organism: Glycine max
Source: MapMan bin assignment (MapMan store resource 533)

Genes assigned to this bin (61):
LOC100819299, LOC100801468, LOC100782044, LOC100815434, LOC100787866, LOC100794280, LOC100793220, glyma.u019000, LOC100805219, LOC100797630, LOC100790599, LOC100818575, LOC100818760, LOC100819504, LOC100784186, LOC100796929, glyma.u019300, LOC100795847, LOC100816826, LOC100500034, LOC100788356, LOC100819833, LOC100801554, LOC100776667, LOC100527846,
LOC100500293, LOC100814995, LOC100777080, LOC100792786, LOC102670536, LOC100794781, LOC100793847, glyma.13g226100, LOC100799605, LOC100794350, LOC100783215, LOC100792163, LOC100782264, LOC100803459, LOC100499686, LOC100790242, LOC100800956, LOC100819218, LOC106794109, LOC100798739, LOC100795331, LOC100810878, LOC100793315, LOC102662192, LOC100802279,
LOC100805178, glyma.02g242300, LOC100791112, LOC100791643, LOC100792674, glyma.u019100, LOC100814766, LOC102665444, LOC100812914, LOC100793759, LOC100780407

MapMan bin: Cell wall organisation > cell wall proteins > hydroxyproline-rich glycoprotein activities > arabinogalactan-protein activities > Fasciclin-type arabinogalactan protein (FLA)
Identifier: 21.4.1.1.3
Parent bin: Cell wall organisation > cell wall proteins > hydroxyproline-rich glycoprotein activities > arabinogalactan-protein activities
